One subsystem of 16bestgem Fucus serratus MALE, a genome-scale metabolic model of Fucus serratus: 6 reactions and 30 genes.

- 2 NADP+ + CoA + (R)-mevalonate <-> 2 H+ + 2 NADPH + (S)-3-hydroxy-3-methylglutaryl-CoA in the cytosol. (R)-Mevalonate:NADP+ oxidoreductase (CoA acylating), encoded by (F_serratus_M_contig659_17552_1) or (F_serratus_M_contig4904_14595_1 and F_serratus_M_contig107_670_1) or (F_serratus_M_contig659_17552_1 and F_serratus_M_contig4904_14595_1 and F_serratus_M_contig107_670_1) or (F_serratus_M_contig46_13924_1).
- acetoacetyl-CoA + H2O + acetyl-CoA <-> H+ + CoA + (S)-3-hydroxy-3-methylglutaryl-CoA in the cytosol. (S)-3-Hydroxy-3-methylglutaryl-CoA acetoacetyl-CoA-lyase, encoded by (F_serratus_M_contig16_3969_1) or (F_serratus_M_contig99_21194_1) or (F_serratus_M_contig68_17818_1) or (F_serratus_M_contig161_4052_1) or (F_serratus_M_contig16_3969_1 and F_serratus_M_contig99_21194_1).
- 2 acetyl-CoA <-> acetoacetyl-CoA + CoA in the cytosol. acetyl-CoA C-acetyltransferase, encoded by (F_serratus_M_contig1074_710_1) or (F_serratus_M_contig1809_4988_1 and F_serratus_M_contig2859_9191_1) or (F_serratus_M_contig137_2697_1) or (F_serratus_M_contig72_18412_1) or (F_serratus_M_contig429_13158_1) or (F_serratus_M_contig3321_10672_1) or (F_serratus_M_contig24_7622_1) or (F_serratus_M_contig5570_15851_1 and F_serratus_M_contig6923_18027_1).
- (R)-mevalonate + ATP <-> H+ + (R)-5-phosphomevalonate + ADP in the cytosol. ATP:(R)-mevalonate 5-phosphotransferase, encoded by (F_serratus_M_contig3503_11249_1 and F_serratus_M_contig3503_11248_1 and F_serratus_M_contig3503_11247_1 and F_serratus_M_contig3151_10198_1 and F_serratus_M_contig6375_17280_1 and F_serratus_M_contig4240_13049_1 and F_serratus_M_contig875_20115_1) or (F_serratus_M_contig3503_11249_1 and F_serratus_M_contig3503_11247_1 and F_serratus_M_contig3151_10198_1 and F_serratus_M_contig6375_17280_1 and F_serratus_M_contig4240_13049_1 and F_serratus_M_contig875_20115_1) or (F_serratus_M_contig3503_11248_1) or (F_serratus_M_contig3503_11249_1) or (F_serratus_M_contig3503_11247_1 and F_serratus_M_contig3151_10198_1 and F_serratus_M_contig6375_17280_1 and F_serratus_M_contig4240_13049_1 and F_serratus_M_contig875_20115_1).
- 3-methylbut-3-en-1-yl phosphate + ATP <-> 3-methylbut-3-en-1-yl diphosphate + ADP in the cytosol. ATP:isopentenyl phosphate phosphotransferase, encoded by F_serratus_M_contig1649_4268_1.
- 3-methylbut-3-en-1-yl diphosphate <-> prenyl diphosphate in the cytosol. Isopentenyl-diphosphate delta3-delta2-isomerase, encoded by (F_serratus_M_contig46_13913_1) or (F_serratus_M_contig607_16778_1) or (F_serratus_M_contig80_19392_1 and F_serratus_M_contig734_18571_1).

Genes: F_serratus_M_contig659_17552_1, F_serratus_M_contig4904_14595_1, F_serratus_M_contig107_670_1, F_serratus_M_contig46_13924_1, F_serratus_M_contig1074_710_1, F_serratus_M_contig1809_4988_1, F_serratus_M_contig2859_9191_1, F_serratus_M_contig137_2697_1, F_serratus_M_contig72_18412_1, F_serratus_M_contig429_13158_1, F_serratus_M_contig3321_10672_1, F_serratus_M_contig24_7622_1, F_serratus_M_contig5570_15851_1, F_serratus_M_contig6923_18027_1, F_serratus_M_contig16_3969_1, F_serratus_M_contig99_21194_1, F_serratus_M_contig68_17818_1, F_serratus_M_contig161_4052_1, F_serratus_M_contig46_13913_1, F_serratus_M_contig607_16778_1, F_serratus_M_contig80_19392_1, F_serratus_M_contig734_18571_1, F_serratus_M_contig3503_11249_1, F_serratus_M_contig3503_11248_1, F_serratus_M_contig3503_11247_1, F_serratus_M_contig3151_10198_1, F_serratus_M_contig6375_17280_1, F_serratus_M_contig4240_13049_1, F_serratus_M_contig875_20115_1, F_serratus_M_contig1649_4268_1

Subsystem: mevalonate pathway II (archaea)